Lipoic acid metabolism - Salipiger profundus
KEGG pathway tpro00785
Organism: Salipiger profundus (Prokaryotes > Bacteria > Alphaproteobacteria > Salipiger)
Projected from a reference pathway through KEGG orthologs, so not all of it need apply to this organism.
Class: Metabolism > Metabolism of cofactors and vitamins

[Pyruvate oxidation, pyruvate => acetyl-CoA (module M00307, complete in this genome)]
1. Pyruvate + Thiamin diphosphate => 2-(alpha-Hydroxyethyl)thiamine diphosphate. Pyruvate + Thiamin diphosphate <=> 2-(alpha-Hydroxyethyl)thiamine diphosphate + CO2 (R00014, EC 1.2.4.1). Catalysed by pyruvate dehydrogenase E1 component subunit alpha: Ga0080559_TMP605; pyruvate dehydrogenase E1 component subunit beta: Ga0080559_TMP606.
2. 2-(alpha-Hydroxyethyl)thiamine diphosphate + Enzyme N6-(lipoyl)lysine <=> [Dihydrolipoyllysine-residue acetyltransferase] S-acetyldihydrolipoyllysine + Thiamin diphosphate (R03270, EC 1.2.4.1). Catalysed by pyruvate dehydrogenase E1 component subunit alpha: Ga0080559_TMP605; pyruvate dehydrogenase E1 component subunit beta: Ga0080559_TMP606.
3. [Dihydrolipoyllysine-residue acetyltransferase] S-acetyldihydrolipoyllysine => Acetyl-CoA + Enzyme N6-(dihydrolipoyl)lysine. Acetyl-CoA + Enzyme N6-(dihydrolipoyl)lysine <=> CoA + [Dihydrolipoyllysine-residue acetyltransferase] S-acetyldihydrolipoyllysine (R02569, EC 2.3.1.12). Catalysed by pyruvate dehydrogenase E2 component (dihydrolipoyllysine-residue acetyltransferase): Ga0080559_TMP608.
  Alternative to steps 1-3: Pyruvate => Acetyl-CoA. Pyruvate + CoA + NAD+ <=> Acetyl-CoA + CO2 + NADH + H+ (R00209, EC 1.2.1.104). Catalysed by pyruvate dehydrogenase E1 component subunit alpha: Ga0080559_TMP605; pyruvate dehydrogenase E1 component subunit beta: Ga0080559_TMP606; dihydrolipoyl dehydrogenase: Ga0080559_TMP1150, Ga0080559_TMP1691, Ga0080559_TMP4733; pyruvate dehydrogenase E2 component (dihydrolipoyllysine-residue acetyltransferase): Ga0080559_TMP608.
4. Enzyme N6-(dihydrolipoyl)lysine <=> Enzyme N6-(lipoyl)lysine. Enzyme N6-(dihydrolipoyl)lysine + NAD+ <=> Enzyme N6-(lipoyl)lysine + NADH + H+ (R07618, EC 1.8.1.4). Catalysed by dihydrolipoyl dehydrogenase: Ga0080559_TMP1150, Ga0080559_TMP1691, Ga0080559_TMP4733.

[Lipoic acid biosynthesis, plants and bacteria, octanoyl-ACP => dihydrolipoyl-E2/H (module M00881, complete in this genome)]
1. Octanoyl-[acp] => [Lipoyl-carrier protein E2]-N6-octanoyl-L-lysine. Octanoyl-[acp] + Lipoyl-carrier protein E2 <=> [Lipoyl-carrier protein E2]-N6-octanoyl-L-lysine + Acyl-carrier protein (R12427, EC 2.3.1.181). Catalysed by lipoyl(octanoyl) transferase: Ga0080559_TMP2986.
2. [Lipoyl-carrier protein E2]-N6-octanoyl-L-lysine => Enzyme N6-(dihydrolipoyl)lysine. [Lipoyl-carrier protein E2]-N6-octanoyl-L-lysine + [Fe-S] cluster scaffold protein carrying a [4Fe-4S]2+ cluster + 2 S-Adenosyl-L-methionine + 2 Reduced [2Fe-2S] ferredoxin + 8 H+ <=> Enzyme N6-(dihydrolipoyl)lysine + [Fe-S] cluster scaffold protein + 2 Hydrogen sulfide + 4 Fe2+ + 2 L-Methionine + 2 5'-Deoxyadenosine + 2 Oxidized [2Fe-2S] ferredoxin (R12423, EC 2.8.1.8). Catalysed by lipoyl synthase: Ga0080559_TMP3789.
3. From the substrate of step 1: Octanoyl-[acp] => [Glycine cleavage system H]-N6-octanoyl-L-lysine. Octanoyl-[acp] + Glycine cleavage system H <=> [Glycine cleavage system H]-N6-octanoyl-L-lysine + Acyl-carrier protein (R12428, EC 2.3.1.181). Catalysed by lipoyl(octanoyl) transferase: Ga0080559_TMP2986.
4. [Glycine cleavage system H]-N6-octanoyl-L-lysine => Dihydrolipoylprotein. [Glycine cleavage system H]-N6-octanoyl-L-lysine + [Fe-S] cluster scaffold protein carrying a [4Fe-4S]2+ cluster + 2 S-Adenosyl-L-methionine + 2 Reduced [2Fe-2S] ferredoxin + 8 H+ <=> Dihydrolipoylprotein + [Fe-S] cluster scaffold protein + 2 Hydrogen sulfide + 4 Fe2+ + 2 L-Methionine + 2 5'-Deoxyadenosine + 2 Oxidized [2Fe-2S] ferredoxin (R12424, EC 2.8.1.8). Catalysed by lipoyl synthase: Ga0080559_TMP3789.

[Glycine cleavage system (module M00621, complete in this genome)]
1. Glycine + Lipoylprotein <=> [Protein]-S8-aminomethyldihydrolipoyllysine + CO2 (R03425, EC 1.4.4.2). Catalysed by glycine cleavage system P protein (glycine dehydrogenase): Ga0080559_TMP1803.
2. [Protein]-S8-aminomethyldihydrolipoyllysine + Tetrahydrofolate <=> Dihydrolipoylprotein + 5,10-Methylenetetrahydrofolate + Ammonia (R04125, EC 2.1.2.10). Catalysed by glycine cleavage system T protein (aminomethyltransferase): Ga0080559_TMP1805.
3. Dihydrolipoylprotein <=> Lipoylprotein. Dihydrolipoylprotein + NAD+ <=> Lipoylprotein + NADH + H+ (R03815, EC 1.8.1.4). Catalysed by dihydrolipoyl dehydrogenase: Ga0080559_TMP1150, Ga0080559_TMP1691, Ga0080559_TMP4733.
4. From the substrate of step 2: Glycine + Tetrahydrofolate => Ammonia + 5,10-Methylenetetrahydrofolate. Glycine + Tetrahydrofolate + NAD+ <=> 5,10-Methylenetetrahydrofolate + Ammonia + CO2 + NADH + H+ (R01221, EC 1.4.1.27). Catalysed by glycine cleavage system P protein (glycine dehydrogenase): Ga0080559_TMP1803; dihydrolipoyl dehydrogenase: Ga0080559_TMP1150, Ga0080559_TMP1691, Ga0080559_TMP4733; glycine cleavage system T protein (aminomethyltransferase): Ga0080559_TMP1805; glycine cleavage system H protein: Ga0080559_TMP1804.

[Further reactions]
  2-Oxoglutarate + Thiamin diphosphate => 3-Carboxy-1-hydroxypropyl-ThPP. 2-Oxoglutarate + Thiamin diphosphate <=> 3-Carboxy-1-hydroxypropyl-ThPP + CO2 (R00621, EC 1.2.4.2). Catalysed by 2-oxoglutarate dehydrogenase E1 component: Ga0080559_TMP1144.
  3-Carboxy-1-hydroxypropyl-ThPP + Enzyme N6-(lipoyl)lysine <=> [Dihydrolipoyllysine-residue succinyltransferase] S-succinyldihydrolipoyllysine + Thiamin diphosphate (R03316, EC 1.2.4.2). Catalysed by 2-oxoglutarate dehydrogenase E1 component: Ga0080559_TMP1144.
  [Dihydrolipoyllysine-residue succinyltransferase] S-glutaryldihydrolipoyllysine => Enzyme N6-(dihydrolipoyl)lysine + Glutaryl-CoA. Glutaryl-CoA + Enzyme N6-(dihydrolipoyl)lysine <=> CoA + [Dihydrolipoyllysine-residue succinyltransferase] S-glutaryldihydrolipoyllysine (R02571, EC 2.3.1.61). Catalysed by 2-oxoglutarate dehydrogenase E2 component (dihydrolipoamide succinyltransferase): Ga0080559_TMP1145.
  [Dihydrolipoyllysine-residue succinyltransferase] S-succinyldihydrolipoyllysine => Succinyl-CoA + Enzyme N6-(dihydrolipoyl)lysine. Succinyl-CoA + Enzyme N6-(dihydrolipoyl)lysine <=> CoA + [Dihydrolipoyllysine-residue succinyltransferase] S-succinyldihydrolipoyllysine (R02570, EC 2.3.1.61). Catalysed by 2-oxoglutarate dehydrogenase E2 component (dihydrolipoamide succinyltransferase): Ga0080559_TMP1145.

[Modules complete in this genome]
  Glycine cleavage system (M00621)
  Pyruvate oxidation, pyruvate => acetyl-CoA (M00307)
  Lipoic acid biosynthesis, plants and bacteria, octanoyl-ACP => dihydrolipoyl-E2/H (M00881)
